# Sphingolipid signaling pathway - Gorilla gorilla gorilla (western lowland gorilla)
KEGG pathway ggo04071
Organism: Gorilla gorilla gorilla (western lowland gorilla) (Eukaryotes > Animals > Mammals > Primates)
Derived from the reference map by orthology, which does not show that the pathway is active here.
Class: Environmental Information Processing > Signal transduction

Sphingomyelin (SM) and its metabolic products are now known to have second messenger functions in a variety of cellular signaling pathways. Particularly, the sphingolipid metabolites, ceramide (Cer) and sphingosine-1-phosphate (S1P), have emerged as a new class of potent bioactive molecules. Ceramide can be generated de novo or by hydrolysis of membrane sphingomyelin by sphingomyelinase (SMase). Ceramide is subsequently metabolized by ceramidase to generate sphingosine (Sph) which in turn produces S1P through phosphorylation by sphingosine kinases 1 and 2 (SphK1, 2). Both ceramide and S1P regulate cellular responses to stress, with generally opposing effects. S1P functions as a growth and survival factor, acting as a ligand for a family of G protein-coupled receptors, whereas ceramide activates intrinsic and extrinsic apoptotic pathways through receptor-independent mechanisms.

## Interactions and regulation (reference wiring, genes placed by orthology)
  Key: -> activation, -| inhibition, => induced expression, =| repressed expression, --- binding, -+- dissociation, ..> indirect effect, -/- lost interaction, ... state change.
  TNFRSF1A -> NSMAF; TRADD
  TRADD -> TRAF2
  NSMAF -> SMPD2
  Peroxynitrite -> SMPD1 (indirect effect)
  N-Acylsphingosine -> MAP3K5; PRKCZ
  MAP3K5 -> MAPK9/MAPK8/MAPK10; MAPK12 group (MAPK12, MAPK11, MAPK13, MAPK14)
  MAPK12 group -> BAX (indirect effect)
  MAPK9/MAPK8/MAPK10 -> BAX (indirect effect)
  BID -> BAX

## Genes
  SPTLC2 (101148765): serine palmitoyltransferase 2 [K00654; EC 2.3.1.50]
  SPTLC3 (101135062): serine palmitoyltransferase 3 isoform X1 [K00654; EC 2.3.1.50]
  SPTLC1 (101145241): serine palmitoyltransferase 1 isoform X1 [K00654; EC 2.3.1.50]
  CERS1 (109024075): ceramide synthase 1 [K04710; EC 2.3.1.299]
  CERS2 (101148109): ceramide synthase 2 [K24621; EC 2.3.1.297]
  CERS3 (101128445): ceramide synthase 3 [K24622; EC 2.3.1.297, 2.3.1.298]
  CERS6 (101126713): ceramide synthase 6 isoform X1 [K23727; EC 2.3.1.291]
  CERS5 (101131185): ceramide synthase 5 isoform X4 [K23727; EC 2.3.1.291]
  DEGS2 (101143812): sphingolipid delta(4)-desaturase/C4-monooxygenase DES2 [K04712; EC 1.14.19.17, 1.14.18.5]
  DEGS1 (101151016): sphingolipid delta(4)-desaturase DES1 isoform X1 [K04712; EC 1.14.19.17, 1.14.18.5]
  SMPD1 (101145253): sphingomyelin phosphodiesterase isoform X1 [K12350; EC 3.1.4.12]
  SGMS2 (101138449): phosphatidylcholine:ceramide cholinephosphotransferase 2 [K04714; EC 2.7.8.27, 2.7.8.48, 3.1.4.62]
  SGMS1 (101138874): phosphatidylcholine:ceramide cholinephosphotransferase 1 [K04714; EC 2.7.8.27, 2.7.8.48, 3.1.4.62]
  TNFRSF1A (101149216): tumor necrosis factor receptor superfamily member 1A [K03158]
  NSMAF (101135083): protein FAN isoform X1 [K18953]
  SMPD2 (101128835): sphingomyelin phosphodiesterase 2 [K12351; EC 3.1.4.12]
  ASAH1 (101149522): acid ceramidase isoform X1 [K12348; EC 3.5.1.23]
  101146782: neutral ceramidase isoform X1 [K12349; EC 3.5.1.23]
  ACER1 (101131822): alkaline ceramidase 1 [K01441; EC 3.5.1.23]
  ACER2 (101133313): alkaline ceramidase 2 [K01441; EC 3.5.1.23]
  TRADD (101146975): tumor necrosis factor receptor type 1-associated DEATH domain protein isoform X1 [K03171]
  TRAF2 (101144745): TNF receptor-associated factor 2 isoform X1 [K03173; EC 2.3.2.27]
  BID (101142032): BH3-interacting domain death agonist [K04726]
  BAX (101152769): apoptosis regulator BAX isoform X3 [K02159]
  MAP3K5 (101147354): mitogen-activated protein kinase kinase kinase 5 isoform X1 [K04426; EC 2.7.11.25]
  MAPK9 (101152026): mitogen-activated protein kinase 9 isoform X1 [K04440; EC 2.7.11.24]
  MAPK8 (101124033): mitogen-activated protein kinase 8 isoform X2 [K04440; EC 2.7.11.24]
  MAPK10 (101133141): mitogen-activated protein kinase 10 isoform X1 [K04440; EC 2.7.11.24]
  MAPK12 (101134492): mitogen-activated protein kinase 12 isoform X1 [K04441; EC 2.7.11.24]
  MAPK11 (101134843): mitogen-activated protein kinase 11 [K04441; EC 2.7.11.24]
  MAPK13 (101148438): mitogen-activated protein kinase 13 isoform X3 [K04441; EC 2.7.11.24]
  MAPK14 (101152640): mitogen-activated protein kinase 14 isoform X1 [K04441; EC 2.7.11.24]
  PRKCZ (101127296): protein kinase [K18952; EC 2.7.11.13]

## Compounds on the reference map, across all species
L-Serine; Palmitoyl-CoA; Diacylglycerol; N-Acylsphingosine; Adenosine; Sphingosine; Ethanolamine phosphate; Nitric oxide; Sphingomyelin; Sphinganine; D-myo-Inositol 1,4,5-trisphosphate; Phosphatidylinositol-3,4,5-trisphosphate; Sphingosine 1-phosphate; Dihydroceramide; Peroxynitrite

## Related pathways
  Sphingolipid metabolism; MAPK signaling pathway; Lysosome; PI3K-Akt signaling pathway
